Organism: Panicum hallii
Source: MapMan bin assignment (PLAZA 5.0)

Genes assigned to this bin (1):
- Pahal.4G311000

MapMan bin: DNA damage response > nucleotide excision repair (NER) > multi-functional TFIIh complex > CAK kinase module > scaffolding subunit TFB3
Identifier: 14.6.3.1.1
Parent bin: DNA damage response > nucleotide excision repair (NER) > multi-functional TFIIh complex > CAK kinase module
